D-alanine biosynthesis in Sphingobacterium siyangense

Class: Amino-acid biosynthesis. Proteins placed by automatic annotation (unreviewed entries).

Sub-pathway: D-alanine from L-alanine
Step 1 of 1: alanine racemase (EC 5.1.1.1). Genes: BCY89_23710 (A0A420G533)
  L-alanine = D-alanine [RHEA:20249]
